Thhalv10018950m.g targets
Eutrema salsugineum, PlantRegMap

Method: promoter scan with the factor's binding motif, no further support

Genes with the motif in their promoter (1136):
Thhalv10000008m.g, Thhalv10000037m.g, Thhalv10000039m.g, Thhalv10000065m.g, Thhalv10000070m.g, Thhalv10000118m.g, Thhalv10000136m.g, Thhalv10000199m.g, Thhalv10000203m.g, Thhalv10000204m.g, Thhalv10000206m.g, Thhalv10000210m.g, Thhalv10000247m.g, Thhalv10000293m.g, Thhalv10000370m.g, Thhalv10000401m.g, Thhalv10000407m.g, Thhalv10000416m.g, Thhalv10000443m.g, Thhalv10000450m.g, Thhalv10000497m.g, Thhalv10000515m.g, Thhalv10000529m.g, Thhalv10000534m.g, Thhalv10000547m.g,
Thhalv10000567m.g, Thhalv10000575m.g, Thhalv10000596m.g, Thhalv10000607m.g, Thhalv10000609m.g, Thhalv10000618m.g, Thhalv10000665m.g, Thhalv10000666m.g, Thhalv10000673m.g, Thhalv10000676m.g, Thhalv10000680m.g, Thhalv10000703m.g, Thhalv10000714m.g, Thhalv10000715m.g, Thhalv10000798m.g, Thhalv10000828m.g, Thhalv10000846m.g, Thhalv10000869m.g, Thhalv10000909m.g, Thhalv10000913m.g, Thhalv10000935m.g, Thhalv10000993m.g, Thhalv10001023m.g, Thhalv10001050m.g, Thhalv10001065m.g,
Thhalv10001093m.g, Thhalv10001094m.g, Thhalv10001098m.g, Thhalv10001106m.g, Thhalv10001108m.g, Thhalv10001164m.g, Thhalv10001185m.g, Thhalv10001192m.g, Thhalv10001236m.g, Thhalv10001246m.g, Thhalv10001269m.g, Thhalv10001303m.g, Thhalv10001318m.g, Thhalv10001423m.g, Thhalv10001426m.g, Thhalv10001522m.g, Thhalv10001616m.g, Thhalv10001716m.g, Thhalv10001754m.g, Thhalv10001777m.g, Thhalv10001790m.g, Thhalv10001838m.g, Thhalv10001841m.g, Thhalv10001849m.g, Thhalv10001869m.g,
Thhalv10001873m.g, Thhalv10001906m.g, Thhalv10001931m.g, Thhalv10001968m.g, Thhalv10001972m.g, Thhalv10001984m.g, Thhalv10002002m.g, Thhalv10002004m.g, Thhalv10002057m.g, Thhalv10002088m.g, Thhalv10002112m.g, Thhalv10002114m.g, Thhalv10002129m.g, Thhalv10002136m.g, Thhalv10002167m.g, Thhalv10002190m.g, Thhalv10002197m.g, Thhalv10002203m.g, Thhalv10002220m.g, Thhalv10002235m.g, Thhalv10002240m.g, Thhalv10002264m.g, Thhalv10002281m.g, Thhalv10002285m.g, Thhalv10002293m.g,
Thhalv10002338m.g, Thhalv10002377m.g, Thhalv10002394m.g, Thhalv10002447m.g, Thhalv10002453m.g, Thhalv10002491m.g, Thhalv10002492m.g, Thhalv10002493m.g, Thhalv10002514m.g, Thhalv10002573m.g, Thhalv10002574m.g, Thhalv10002611m.g, Thhalv10002645m.g, Thhalv10002669m.g, Thhalv10002682m.g, Thhalv10002718m.g, Thhalv10002731m.g, Thhalv10002762m.g, Thhalv10002767m.g, Thhalv10002782m.g, Thhalv10002817m.g, Thhalv10002840m.g, Thhalv10002853m.g, Thhalv10002854m.g, Thhalv10002864m.g,
Thhalv10002868m.g, Thhalv10002870m.g, Thhalv10002878m.g, Thhalv10002879m.g, Thhalv10002914m.g, Thhalv10002915m.g, Thhalv10002947m.g, Thhalv10002950m.g, Thhalv10002957m.g, Thhalv10002964m.g, Thhalv10002973m.g, Thhalv10002981m.g, Thhalv10002999m.g, Thhalv10003007m.g, Thhalv10003015m.g, Thhalv10003020m.g, Thhalv10003026m.g, Thhalv10003035m.g, Thhalv10003053m.g, Thhalv10003077m.g, Thhalv10003084m.g, Thhalv10003102m.g, Thhalv10003119m.g, Thhalv10003274m.g, Thhalv10003278m.g,
Thhalv10003297m.g, Thhalv10003329m.g, Thhalv10003362m.g, Thhalv10003398m.g, Thhalv10003404m.g, Thhalv10003409m.g, Thhalv10003410m.g, Thhalv10003465m.g, Thhalv10003468m.g, Thhalv10003491m.g, Thhalv10003534m.g, Thhalv10003554m.g, Thhalv10003616m.g, Thhalv10003624m.g, Thhalv10003686m.g, Thhalv10003823m.g, Thhalv10003890m.g, Thhalv10003919m.g, Thhalv10003928m.g, Thhalv10003981m.g, Thhalv10004036m.g, Thhalv10004067m.g, Thhalv10004082m.g, Thhalv10004127m.g, Thhalv10004160m.g,
Thhalv10004287m.g, Thhalv10004328m.g, Thhalv10004374m.g, Thhalv10004391m.g, Thhalv10004393m.g, Thhalv10004404m.g, Thhalv10004554m.g, Thhalv10004613m.g, Thhalv10004677m.g, Thhalv10004778m.g, Thhalv10004900m.g, Thhalv10004952m.g, Thhalv10004989m.g, Thhalv10005133m.g, Thhalv10005136m.g, Thhalv10005162m.g, Thhalv10005213m.g, Thhalv10005276m.g, Thhalv10005298m.g, Thhalv10005311m.g, Thhalv10005317m.g, Thhalv10005351m.g, Thhalv10005381m.g, Thhalv10005415m.g, Thhalv10005417m.g,
Thhalv10005513m.g, Thhalv10005516m.g, Thhalv10005538m.g, Thhalv10005571m.g, Thhalv10005602m.g, Thhalv10005616m.g, Thhalv10005623m.g, Thhalv10005635m.g, Thhalv10005641m.g, Thhalv10005663m.g, Thhalv10005687m.g, Thhalv10005765m.g, Thhalv10005778m.g, Thhalv10005849m.g, Thhalv10005863m.g, Thhalv10005868m.g, Thhalv10005904m.g, Thhalv10005948m.g, Thhalv10006010m.g, Thhalv10006011m.g, Thhalv10006131m.g, Thhalv10006199m.g, Thhalv10006225m.g, Thhalv10006253m.g, Thhalv10006327m.g,
Thhalv10006338m.g, Thhalv10006352m.g, Thhalv10006381m.g, Thhalv10006390m.g, Thhalv10006396m.g, Thhalv10006403m.g, Thhalv10006409m.g, Thhalv10006415m.g, Thhalv10006418m.g, Thhalv10006425m.g, Thhalv10006436m.g, Thhalv10006442m.g, Thhalv10006462m.g, Thhalv10006467m.g, Thhalv10006488m.g, Thhalv10006521m.g, Thhalv10006572m.g, Thhalv10006582m.g, Thhalv10006588m.g, Thhalv10006738m.g, Thhalv10006741m.g, Thhalv10006802m.g, Thhalv10006803m.g, Thhalv10006862m.g, Thhalv10006907m.g,
Thhalv10006947m.g, Thhalv10006950m.g, Thhalv10007160m.g, Thhalv10007183m.g, Thhalv10007201m.g, Thhalv10007215m.g, Thhalv10007258m.g, Thhalv10007300m.g, Thhalv10007370m.g, Thhalv10007401m.g, Thhalv10007420m.g, Thhalv10007459m.g, Thhalv10007568m.g, Thhalv10007620m.g, Thhalv10007675m.g, Thhalv10007713m.g, Thhalv10007770m.g, Thhalv10007816m.g, Thhalv10007931m.g, Thhalv10007934m.g, Thhalv10008003m.g, Thhalv10008009m.g, Thhalv10008042m.g, Thhalv10008083m.g, Thhalv10008158m.g,
Thhalv10008312m.g, Thhalv10008327m.g, Thhalv10008439m.g, Thhalv10008489m.g, Thhalv10008495m.g, Thhalv10008608m.g, Thhalv10008620m.g, Thhalv10008626m.g, Thhalv10008637m.g, Thhalv10008680m.g, Thhalv10008747m.g, Thhalv10008763m.g, Thhalv10008779m.g, Thhalv10008790m.g, Thhalv10008794m.g, Thhalv10008908m.g, Thhalv10008951m.g, Thhalv10008973m.g, Thhalv10009027m.g, Thhalv10009066m.g, Thhalv10009095m.g, Thhalv10009107m.g, Thhalv10009110m.g, Thhalv10009127m.g, Thhalv10009175m.g,
Thhalv10009185m.g, Thhalv10009232m.g, Thhalv10009301m.g, Thhalv10009305m.g, Thhalv10009334m.g, Thhalv10009340m.g, Thhalv10009373m.g, Thhalv10009385m.g, Thhalv10009395m.g, Thhalv10009443m.g, Thhalv10009466m.g, Thhalv10009468m.g, Thhalv10009473m.g, Thhalv10009476m.g, Thhalv10009508m.g, Thhalv10009510m.g, Thhalv10009523m.g, Thhalv10009529m.g, Thhalv10009579m.g, Thhalv10009580m.g, Thhalv10009601m.g, Thhalv10009616m.g, Thhalv10009644m.g, Thhalv10009647m.g, Thhalv10009657m.g,
Thhalv10009671m.g, Thhalv10009699m.g, Thhalv10009720m.g, Thhalv10009721m.g, Thhalv10009727m.g, Thhalv10009730m.g, Thhalv10009732m.g, Thhalv10009745m.g, Thhalv10009761m.g, Thhalv10009805m.g, Thhalv10009814m.g, Thhalv10009839m.g, Thhalv10009852m.g, Thhalv10009855m.g, Thhalv10009858m.g, Thhalv10009877m.g, Thhalv10009950m.g, Thhalv10009971m.g, Thhalv10010049m.g, Thhalv10010069m.g, Thhalv10010074m.g, Thhalv10010077m.g, Thhalv10010131m.g, Thhalv10010166m.g, Thhalv10010216m.g,
Thhalv10010368m.g, Thhalv10010369m.g, Thhalv10010371m.g, Thhalv10010420m.g, Thhalv10010460m.g, Thhalv10010503m.g, Thhalv10010523m.g, Thhalv10010556m.g, Thhalv10010608m.g, Thhalv10010632m.g, Thhalv10010696m.g, Thhalv10010701m.g, Thhalv10010797m.g, Thhalv10010807m.g, Thhalv10010827m.g, Thhalv10010828m.g, Thhalv10010838m.g, Thhalv10010858m.g, Thhalv10010865m.g, Thhalv10010891m.g, Thhalv10010928m.g, Thhalv10010936m.g, Thhalv10010968m.g, Thhalv10010982m.g, Thhalv10011003m.g,
Thhalv10011008m.g, Thhalv10011017m.g, Thhalv10011024m.g, Thhalv10011027m.g, Thhalv10011031m.g, Thhalv10011068m.g, Thhalv10011082m.g, Thhalv10011090m.g, Thhalv10011101m.g, Thhalv10011119m.g, Thhalv10011132m.g, Thhalv10011134m.g, Thhalv10011144m.g, Thhalv10011229m.g, Thhalv10011235m.g, Thhalv10011257m.g, Thhalv10011281m.g, Thhalv10011319m.g, Thhalv10011324m.g, Thhalv10011326m.g, Thhalv10011403m.g, Thhalv10011410m.g, Thhalv10011415m.g, Thhalv10011419m.g, Thhalv10011479m.g,
Thhalv10011481m.g, Thhalv10011490m.g, Thhalv10011612m.g, Thhalv10011640m.g, Thhalv10011686m.g, Thhalv10011693m.g, Thhalv10011716m.g, Thhalv10011721m.g, Thhalv10011725m.g, Thhalv10011766m.g, Thhalv10011800m.g, Thhalv10011839m.g, Thhalv10011880m.g, Thhalv10011882m.g, Thhalv10011887m.g, Thhalv10011891m.g, Thhalv10011937m.g, Thhalv10011955m.g, Thhalv10011960m.g, Thhalv10011962m.g, Thhalv10011972m.g, Thhalv10011975m.g, Thhalv10011981m.g, Thhalv10011990m.g, Thhalv10011993m.g,
Thhalv10012002m.g, Thhalv10012007m.g, Thhalv10012020m.g, Thhalv10012025m.g, Thhalv10012031m.g, Thhalv10012073m.g, Thhalv10012091m.g, Thhalv10012103m.g, Thhalv10012128m.g, Thhalv10012137m.g, Thhalv10012139m.g, Thhalv10012142m.g, Thhalv10012148m.g, Thhalv10012164m.g, Thhalv10012165m.g, Thhalv10012166m.g, Thhalv10012195m.g, Thhalv10012200m.g, Thhalv10012205m.g, Thhalv10012206m.g, Thhalv10012221m.g, Thhalv10012233m.g, Thhalv10012245m.g, Thhalv10012272m.g, Thhalv10012279m.g,
Thhalv10012306m.g, Thhalv10012339m.g, Thhalv10012341m.g, Thhalv10012343m.g, Thhalv10012345m.g, Thhalv10012358m.g, Thhalv10012364m.g, Thhalv10012378m.g, Thhalv10012379m.g, Thhalv10012411m.g, Thhalv10012465m.g, Thhalv10012479m.g, Thhalv10012484m.g, Thhalv10012587m.g, Thhalv10012647m.g, Thhalv10012659m.g, Thhalv10012975m.g, Thhalv10012982m.g, Thhalv10012993m.g, Thhalv10013022m.g, Thhalv10013072m.g, Thhalv10013091m.g, Thhalv10013133m.g, Thhalv10013191m.g, Thhalv10013240m.g,
Thhalv10013245m.g, Thhalv10013305m.g, Thhalv10013318m.g, Thhalv10013376m.g, Thhalv10013442m.g, Thhalv10013474m.g, Thhalv10013477m.g, Thhalv10013485m.g, Thhalv10013520m.g, Thhalv10013532m.g, Thhalv10013573m.g, Thhalv10013575m.g, Thhalv10013611m.g, Thhalv10013645m.g, Thhalv10013648m.g, Thhalv10013660m.g, Thhalv10013699m.g, Thhalv10013700m.g, Thhalv10013753m.g, Thhalv10013780m.g, Thhalv10013825m.g, Thhalv10013853m.g, Thhalv10013903m.g, Thhalv10013931m.g, Thhalv10013967m.g,
Thhalv10014075m.g, Thhalv10014080m.g, Thhalv10014087m.g, Thhalv10014106m.g, Thhalv10014111m.g, Thhalv10014189m.g, Thhalv10014281m.g, Thhalv10014295m.g, Thhalv10014354m.g, Thhalv10014368m.g, Thhalv10014377m.g, Thhalv10014400m.g, Thhalv10014417m.g, Thhalv10014418m.g, Thhalv10014449m.g, Thhalv10014471m.g, Thhalv10014488m.g, Thhalv10014503m.g, Thhalv10014523m.g, Thhalv10014538m.g, Thhalv10014575m.g, Thhalv10014603m.g, Thhalv10014638m.g, Thhalv10014639m.g, Thhalv10014656m.g,
Thhalv10014657m.g, Thhalv10014674m.g, Thhalv10014701m.g, Thhalv10014708m.g, Thhalv10014716m.g, Thhalv10014722m.g, Thhalv10014745m.g, Thhalv10014757m.g, Thhalv10014794m.g, Thhalv10014859m.g, Thhalv10014860m.g, Thhalv10014870m.g, Thhalv10014888m.g, Thhalv10014899m.g, Thhalv10014904m.g, Thhalv10014948m.g, Thhalv10014957m.g, Thhalv10014989m.g, Thhalv10015094m.g, Thhalv10015198m.g, Thhalv10015224m.g, Thhalv10015226m.g, Thhalv10015243m.g, Thhalv10015249m.g, Thhalv10015279m.g,
Thhalv10015283m.g, Thhalv10015289m.g, Thhalv10015295m.g, Thhalv10015299m.g, Thhalv10015300m.g, Thhalv10015301m.g, Thhalv10015327m.g, Thhalv10015339m.g, Thhalv10015343m.g, Thhalv10015346m.g, Thhalv10015352m.g, Thhalv10015367m.g, Thhalv10015373m.g, Thhalv10015382m.g, Thhalv10015393m.g, Thhalv10015424m.g, Thhalv10015453m.g, Thhalv10015465m.g, Thhalv10015557m.g, Thhalv10015573m.g, Thhalv10015575m.g, Thhalv10015585m.g, Thhalv10015599m.g, Thhalv10015607m.g, Thhalv10015620m.g,
Thhalv10015640m.g, Thhalv10015658m.g, Thhalv10015660m.g, Thhalv10015668m.g, Thhalv10015706m.g, Thhalv10015729m.g, Thhalv10015746m.g, Thhalv10015747m.g, Thhalv10015749m.g, Thhalv10015750m.g, Thhalv10015770m.g, Thhalv10015778m.g, Thhalv10015808m.g, Thhalv10015828m.g, Thhalv10015829m.g, Thhalv10015844m.g, Thhalv10015880m.g, Thhalv10015881m.g, Thhalv10015884m.g, Thhalv10015889m.g, Thhalv10015954m.g, Thhalv10015979m.g, Thhalv10015985m.g, Thhalv10015993m.g, Thhalv10016002m.g,
Thhalv10016030m.g, Thhalv10016031m.g, Thhalv10016056m.g, Thhalv10016065m.g, Thhalv10016095m.g, Thhalv10016261m.g, Thhalv10016347m.g, Thhalv10016445m.g, Thhalv10016520m.g, Thhalv10016569m.g, Thhalv10016575m.g, Thhalv10016596m.g, Thhalv10016685m.g, Thhalv10016713m.g, Thhalv10016736m.g, Thhalv10016745m.g, Thhalv10016795m.g, Thhalv10016849m.g, Thhalv10016904m.g, Thhalv10016978m.g, Thhalv10016980m.g, Thhalv10017010m.g, Thhalv10017071m.g, Thhalv10017148m.g, Thhalv10017320m.g,
Thhalv10017324m.g, Thhalv10017405m.g, Thhalv10017444m.g, Thhalv10017543m.g, Thhalv10017547m.g, Thhalv10017591m.g, Thhalv10017596m.g, Thhalv10017613m.g, Thhalv10017616m.g, Thhalv10017621m.g, Thhalv10017643m.g, Thhalv10017648m.g, Thhalv10017671m.g, Thhalv10017693m.g, Thhalv10017708m.g, Thhalv10017712m.g, Thhalv10017721m.g, Thhalv10017729m.g, Thhalv10017745m.g, Thhalv10017748m.g, Thhalv10017753m.g, Thhalv10017764m.g, Thhalv10017771m.g, Thhalv10017823m.g, Thhalv10017828m.g,
Thhalv10017832m.g, Thhalv10017839m.g, Thhalv10017854m.g, Thhalv10017937m.g, Thhalv10017940m.g, Thhalv10017960m.g, Thhalv10017963m.g, Thhalv10017990m.g, Thhalv10018006m.g, Thhalv10018011m.g, Thhalv10018059m.g, Thhalv10018086m.g, Thhalv10018127m.g, Thhalv10018178m.g, Thhalv10018193m.g, Thhalv10018267m.g, Thhalv10018325m.g, Thhalv10018345m.g, Thhalv10018365m.g, Thhalv10018400m.g, Thhalv10018425m.g, Thhalv10018478m.g, Thhalv10018481m.g, Thhalv10018500m.g, Thhalv10018551m.g,
Thhalv10018597m.g, Thhalv10018638m.g, Thhalv10018691m.g, Thhalv10018712m.g, Thhalv10018802m.g, Thhalv10018927m.g, Thhalv10018935m.g, Thhalv10018947m.g, Thhalv10018974m.g, Thhalv10018977m.g, Thhalv10019034m.g, Thhalv10019084m.g, Thhalv10019102m.g, Thhalv10019138m.g, Thhalv10019155m.g, Thhalv10019169m.g, Thhalv10019273m.g, Thhalv10019277m.g, Thhalv10019307m.g, Thhalv10019422m.g, Thhalv10019424m.g, Thhalv10019428m.g, Thhalv10019430m.g, Thhalv10019439m.g, Thhalv10019461m.g,
Thhalv10019468m.g, Thhalv10019510m.g, Thhalv10019511m.g, Thhalv10019526m.g, Thhalv10019528m.g, Thhalv10019532m.g, Thhalv10019550m.g, Thhalv10019557m.g, Thhalv10019611m.g, Thhalv10019627m.g, Thhalv10019666m.g, Thhalv10019678m.g, Thhalv10019679m.g, Thhalv10019719m.g, Thhalv10019738m.g, Thhalv10019750m.g, Thhalv10019757m.g, Thhalv10019766m.g, Thhalv10019782m.g, Thhalv10019783m.g, Thhalv10019791m.g, Thhalv10019837m.g, Thhalv10019838m.g, Thhalv10019885m.g, Thhalv10020080m.g,
Thhalv10020100m.g, Thhalv10020167m.g, Thhalv10020174m.g, Thhalv10020258m.g, Thhalv10020419m.g, Thhalv10020445m.g, Thhalv10020447m.g, Thhalv10020481m.g, Thhalv10020540m.g, Thhalv10020555m.g, Thhalv10020611m.g, Thhalv10020684m.g, Thhalv10020705m.g, Thhalv10020751m.g, Thhalv10020815m.g, Thhalv10020897m.g, Thhalv10020928m.g, Thhalv10020934m.g, Thhalv10020988m.g, Thhalv10021128m.g, Thhalv10021207m.g, Thhalv10021231m.g, Thhalv10021351m.g, Thhalv10021356m.g, Thhalv10021411m.g,
Thhalv10021417m.g, Thhalv10021454m.g, Thhalv10021511m.g, Thhalv10021606m.g, Thhalv10021620m.g, Thhalv10021661m.g, Thhalv10021679m.g, Thhalv10021686m.g, Thhalv10021693m.g, Thhalv10021720m.g, Thhalv10021731m.g, Thhalv10021759m.g, Thhalv10021799m.g, Thhalv10021822m.g, Thhalv10021841m.g, Thhalv10021898m.g, Thhalv10021925m.g, Thhalv10021936m.g, Thhalv10021937m.g, Thhalv10021946m.g, Thhalv10021953m.g, Thhalv10021969m.g, Thhalv10021981m.g, Thhalv10022003m.g, Thhalv10022008m.g,
Thhalv10022039m.g, Thhalv10022053m.g, Thhalv10022075m.g, Thhalv10022083m.g, Thhalv10022089m.g, Thhalv10022148m.g, Thhalv10022149m.g, Thhalv10022163m.g, Thhalv10022164m.g, Thhalv10022189m.g, Thhalv10022209m.g, Thhalv10022224m.g, Thhalv10022239m.g, Thhalv10022250m.g, Thhalv10022263m.g, Thhalv10022284m.g, Thhalv10022288m.g, Thhalv10022303m.g, Thhalv10022311m.g, Thhalv10022313m.g, Thhalv10022315m.g, Thhalv10022321m.g, Thhalv10022339m.g, Thhalv10022347m.g, Thhalv10022368m.g,
Thhalv10022375m.g, Thhalv10022401m.g, Thhalv10022429m.g, Thhalv10022434m.g, Thhalv10022459m.g, Thhalv10022492m.g, Thhalv10022497m.g, Thhalv10022525m.g, Thhalv10022581m.g, Thhalv10022609m.g, Thhalv10022675m.g, Thhalv10022687m.g, Thhalv10022698m.g, Thhalv10022778m.g, Thhalv10022830m.g, Thhalv10022876m.g, Thhalv10022880m.g, Thhalv10022911m.g, Thhalv10022914m.g, Thhalv10022926m.g, Thhalv10022934m.g, Thhalv10022981m.g, Thhalv10022996m.g, Thhalv10023036m.g, Thhalv10023084m.g,
Thhalv10023093m.g, Thhalv10023094m.g, Thhalv10023110m.g, Thhalv10023115m.g, Thhalv10023116m.g, Thhalv10023139m.g, Thhalv10023157m.g, Thhalv10023179m.g, Thhalv10023193m.g, Thhalv10023224m.g, Thhalv10023229m.g, Thhalv10023239m.g, Thhalv10023398m.g, Thhalv10023399m.g, Thhalv10023424m.g, Thhalv10023445m.g, Thhalv10023470m.g, Thhalv10023472m.g, Thhalv10023481m.g, Thhalv10023505m.g, Thhalv10023509m.g, Thhalv10023512m.g, Thhalv10023521m.g, Thhalv10023616m.g, Thhalv10023670m.g,
Thhalv10023671m.g, Thhalv10023678m.g, Thhalv10023763m.g, Thhalv10023777m.g, Thhalv10023792m.g, Thhalv10023794m.g, Thhalv10023800m.g, Thhalv10023801m.g, Thhalv10023807m.g, Thhalv10023827m.g, Thhalv10023844m.g, Thhalv10023855m.g, Thhalv10023857m.g, Thhalv10023870m.g, Thhalv10023871m.g, Thhalv10023887m.g, Thhalv10023897m.g, Thhalv10023907m.g, Thhalv10023914m.g, Thhalv10023972m.g, Thhalv10023975m.g, Thhalv10023979m.g, Thhalv10023996m.g, Thhalv10024039m.g, Thhalv10024045m.g,
Thhalv10024048m.g, Thhalv10024052m.g, Thhalv10024058m.g, Thhalv10024059m.g, Thhalv10024062m.g, Thhalv10024067m.g, Thhalv10024103m.g, Thhalv10024124m.g, Thhalv10024125m.g, Thhalv10024133m.g, Thhalv10024154m.g, Thhalv10024167m.g, Thhalv10024181m.g, Thhalv10024184m.g, Thhalv10024192m.g, Thhalv10024219m.g, Thhalv10024265m.g, Thhalv10024292m.g, Thhalv10024298m.g, Thhalv10024456m.g, Thhalv10024523m.g, Thhalv10024579m.g, Thhalv10024735m.g, Thhalv10024843m.g, Thhalv10024855m.g,
Thhalv10024894m.g, Thhalv10024951m.g, Thhalv10024985m.g, Thhalv10025010m.g, Thhalv10025021m.g, Thhalv10025111m.g, Thhalv10025116m.g, Thhalv10025145m.g, Thhalv10025148m.g, Thhalv10025157m.g, Thhalv10025249m.g, Thhalv10025374m.g, Thhalv10025375m.g, Thhalv10025380m.g, Thhalv10025393m.g, Thhalv10025396m.g, Thhalv10025506m.g, Thhalv10025508m.g, Thhalv10025519m.g, Thhalv10025663m.g, Thhalv10025828m.g, Thhalv10025870m.g, Thhalv10025943m.g, Thhalv10025951m.g, Thhalv10025976m.g,
Thhalv10025987m.g, Thhalv10026001m.g, Thhalv10026044m.g, Thhalv10026056m.g, Thhalv10026060m.g, Thhalv10026061m.g, Thhalv10026088m.g, Thhalv10026156m.g, Thhalv10026213m.g, Thhalv10026261m.g, Thhalv10026303m.g, Thhalv10026313m.g, Thhalv10026388m.g, Thhalv10026418m.g, Thhalv10026429m.g, Thhalv10026503m.g, Thhalv10026531m.g, Thhalv10026543m.g, Thhalv10026550m.g, Thhalv10026570m.g, Thhalv10026593m.g, Thhalv10026610m.g, Thhalv10026612m.g, Thhalv10026627m.g, Thhalv10026694m.g,
Thhalv10026714m.g, Thhalv10026721m.g, Thhalv10026740m.g, Thhalv10026741m.g, Thhalv10026768m.g, Thhalv10026772m.g, Thhalv10026773m.g, Thhalv10026790m.g, Thhalv10026795m.g, Thhalv10026805m.g, Thhalv10026811m.g, Thhalv10026813m.g, Thhalv10026820m.g, Thhalv10026823m.g, Thhalv10026834m.g, Thhalv10026850m.g, Thhalv10026851m.g, Thhalv10026858m.g, Thhalv10026875m.g, Thhalv10026881m.g, Thhalv10026893m.g, Thhalv10026908m.g, Thhalv10026946m.g, Thhalv10026955m.g, Thhalv10026956m.g,
Thhalv10026968m.g, Thhalv10026974m.g, Thhalv10026986m.g, Thhalv10027008m.g, Thhalv10027013m.g, Thhalv10027052m.g, Thhalv10027055m.g, Thhalv10027079m.g, Thhalv10027121m.g, Thhalv10027130m.g, Thhalv10027141m.g, Thhalv10027143m.g, Thhalv10027158m.g, Thhalv10027159m.g, Thhalv10027163m.g, Thhalv10027176m.g, Thhalv10027194m.g, Thhalv10027195m.g, Thhalv10027243m.g, Thhalv10027244m.g, Thhalv10027248m.g, Thhalv10027275m.g, Thhalv10027305m.g, Thhalv10027309m.g, Thhalv10027329m.g,
Thhalv10027333m.g, Thhalv10027369m.g, Thhalv10027378m.g, Thhalv10027380m.g, Thhalv10027384m.g, Thhalv10027393m.g, Thhalv10027402m.g, Thhalv10027406m.g, Thhalv10027471m.g, Thhalv10027472m.g, Thhalv10027482m.g, Thhalv10027493m.g, Thhalv10027516m.g, Thhalv10027544m.g, Thhalv10027557m.g, Thhalv10027561m.g, Thhalv10027567m.g, Thhalv10027606m.g, Thhalv10027610m.g, Thhalv10027626m.g, Thhalv10027658m.g, Thhalv10027663m.g, Thhalv10027666m.g, Thhalv10027713m.g, Thhalv10027798m.g,
Thhalv10027816m.g, Thhalv10027833m.g, Thhalv10027852m.g, Thhalv10027859m.g, Thhalv10027865m.g, Thhalv10027866m.g, Thhalv10027886m.g, Thhalv10027898m.g, Thhalv10027912m.g, Thhalv10027921m.g, Thhalv10027940m.g, Thhalv10027963m.g, Thhalv10027970m.g, Thhalv10027987m.g, Thhalv10027990m.g, Thhalv10028026m.g, Thhalv10028027m.g, Thhalv10028028m.g, Thhalv10028063m.g, Thhalv10028067m.g, Thhalv10028085m.g, Thhalv10028087m.g, Thhalv10028090m.g, Thhalv10028097m.g, Thhalv10028099m.g,
Thhalv10028106m.g, Thhalv10028124m.g, Thhalv10028141m.g, Thhalv10028146m.g, Thhalv10028156m.g, Thhalv10028175m.g, Thhalv10028182m.g, Thhalv10028190m.g, Thhalv10028208m.g, Thhalv10028209m.g, Thhalv10028219m.g, Thhalv10028224m.g, Thhalv10028227m.g, Thhalv10028258m.g, Thhalv10028270m.g, Thhalv10028273m.g, Thhalv10028277m.g, Thhalv10028288m.g, Thhalv10028290m.g, Thhalv10028312m.g, Thhalv10028319m.g, Thhalv10028326m.g, Thhalv10028345m.g, Thhalv10028361m.g, Thhalv10028498m.g,
Thhalv10028548m.g, Thhalv10028579m.g, Thhalv10028590m.g, Thhalv10028599m.g, Thhalv10028612m.g, Thhalv10028613m.g, Thhalv10028626m.g, Thhalv10028629m.g, Thhalv10028631m.g, Thhalv10028648m.g, Thhalv10028665m.g, Thhalv10028675m.g, Thhalv10028684m.g, Thhalv10028721m.g, Thhalv10028743m.g, Thhalv10028826m.g, Thhalv10028830m.g, Thhalv10028845m.g, Thhalv10028848m.g, Thhalv10028869m.g, Thhalv10028881m.g, Thhalv10028953m.g, Thhalv10028997m.g, Thhalv10029029m.g, Thhalv10029082m.g,
Thhalv10029107m.g, Thhalv10029135m.g, Thhalv10029145m.g, Thhalv10029150m.g, Thhalv10029190m.g, Thhalv10029191m.g, Thhalv10029203m.g, Thhalv10029211m.g, Thhalv10029219m.g, Thhalv10029224m.g, Thhalv10029225m.g, Thhalv10029230m.g, Thhalv10029250m.g, Thhalv10029277m.g, Thhalv10029278m.g, Thhalv10029289m.g, Thhalv10029293m.g, Thhalv10029301m.g, Thhalv10029317m.g, Thhalv10029332m.g, Thhalv10029357m.g, Thhalv10029368m.g, Thhalv10029372m.g, Thhalv10029420m.g, Thhalv10029433m.g,
Thhalv10029434m.g, Thhalv10029437m.g, Thhalv10029439m.g, Thhalv10029455m.g, Thhalv10029461m.g, Thhalv10029466m.g, Thhalv10029471m.g, Thhalv10029475m.g, Thhalv10029491m.g, Thhalv10029509m.g, Thhalv10029520m.g
